Isoleucine, leucine, valine biosynthesis in Ferrimonas balearica DSM 9799

Genome GCF_000148645.1 (Gammaproteobacteria); 10 of 11 orthologous groups present.

- IlvA, Threonine deaminase (COG1171; EC 4.3.1.19): FBAL_RS18620 (WP_013347147.1, 508 aa)
- IlvB, Acetolactate synthase large subunit (COG0028; EC 2.2.1.6): FBAL_RS18640 (WP_013347151.1, 548 aa)
- IlvC, Ketol-acid reductoisomerase (COG0059; EC 1.1.1.86): FBAL_RS18645 (WP_013347152.1, 332 aa)
- IlvD, Dihydroxyacid dehydratase (COG0129; EC 4.2.1.9): FBAL_RS10000 (WP_013345472.1, 603 aa), FBAL_RS18625 (WP_013347148.1, 611 aa)
- LeuA, Isopropylmalate synthase (COG0119; EC 2.3.3.13): FBAL_RS05125 (WP_013344505.1, 306 aa), FBAL_RS18800 (WP_013347184.1, 517 aa)
- LeuC, 3-isopropylmalate dehydratase large subunit (COG0065; EC 4.2.1.33): FBAL_RS18790 (WP_013347182.1, 469 aa)
- LeuD, 3-isopropylmalate dehydratase small subunit (COG0066; EC 4.2.1.33): FBAL_RS18785 (WP_013347181.1, 200 aa)
- IlvE, Branched-chain amino acid aminotransferase (COG0115; EC 2.6.1.42): FBAL_RS09440 (WP_013345369.1, 270 aa), FBAL_RS18630 (WP_013347149.1, 323 aa)
- AspB, Alanine aminotransferase (COG0436; EC 2.6.1.2): FBAL_RS12105 (WP_013345881.1, 404 aa)
- TyrB, Aromatic amino acid transferase (COG1448; EC 2.6.1.57): FBAL_RS09775 (WP_013345426.1, 396 aa)
Not found in this genome: IlvH (COG0440)
